IMP biosynthesis via de novo pathway in Rhodobacter capsulatus SB 1003

Class: Purine metabolism. Proteins placed by automatic annotation (unreviewed entries).

Sub-pathway: IMP from 5-formamido-1-(5-phospho-D-ribosyl)imidazole-4-carboxamide
Step 1 of 1: IMP cyclohydrolase (EC 3.5.4.10); phosphoribosylaminoimidazolecarboxamide formyltransferase (EC 2.1.2.3). Genes: purH (RCAP_rcc00271, D5ALI0)
  IMP + H2O = 5-formamido-1-(5-phospho-D-ribosyl)imidazole-4-carboxamide [RHEA:18445]
  (6R)-10-formyltetrahydrofolate + 5-amino-1-(5-phospho-beta-D-ribosyl)imidazole-4-carboxamide = 5-formamido-1-(5-phospho-D-ribosyl)imidazole-4-carboxamide + (6S)-5,6,7,8-tetrahydrofolate [RHEA:22192]

Sub-pathway: N(1)-(5-phospho-D-ribosyl)glycinamide from 5-phospho-alpha-D-ribose 1-diphosphate
Step 1 of 2: amidophosphoribosyltransferase (EC 2.4.2.14). Genes: purF (RCAP_rcc01569, D5ATM5)
  5-phospho-beta-D-ribosylamine + L-glutamate + diphosphate = 5-phospho-alpha-D-ribose 1-diphosphate + L-glutamine + H2O [RHEA:14905]
Step 2 of 2: phosphoribosylamine--glycine ligase (EC 6.3.4.13). Genes: purD (RCAP_rcc02393, D5ALR2)
  5-phospho-beta-D-ribosylamine + glycine + ATP = N(1)-(5-phospho-beta-D-ribosyl)glycinamide + ADP + phosphate + H(+) [RHEA:17453]

Sub-pathway: N(2)-formyl-N(1)-(5-phospho-D-ribosyl)glycinamide from N(1)-(5-phospho-D-ribosyl)glycinamide (10-formyl THF route)
Step 1 of 1: phosphoribosylglycinamide formyltransferase 1 (EC 2.1.2.2). Genes: purN (RCAP_rcc01489, D5ATC7)
  N(1)-(5-phospho-beta-D-ribosyl)glycinamide + (6R)-10-formyltetrahydrofolate = N(2)-formyl-N(1)-(5-phospho-beta-D-ribosyl)glycinamide + (6S)-5,6,7,8-tetrahydrofolate + H(+) [RHEA:15053]

Sub-pathway: 5-amino-1-(5-phospho-D-ribosyl)imidazole from N(2)-formyl-N(1)-(5-phospho-D-ribosyl)glycinamide
Step 1 of 2: phosphoribosylformylglycinamidine synthase (EC 6.3.5.3). Genes: purL (RCAP_rcc00549, D5ANG0), purS (RCAP_rcc02169, D5AVB7)
  N(2)-formyl-N(1)-(5-phospho-beta-D-ribosyl)glycinamide + L-glutamine + ATP + H2O = 2-formamido-N(1)-(5-O-phospho-beta-D-ribosyl)acetamidine + L-glutamate + ADP + phosphate + H(+) [RHEA:17129]
Step 1 of 2: phosphoribosylformylglycinamidine synthase (EC 6.3.5.3); glutaminase (EC 3.5.1.2). Genes: purQ (RCAP_rcc02168, D5AVB6)
  N(2)-formyl-N(1)-(5-phospho-beta-D-ribosyl)glycinamide + L-glutamine + ATP + H2O = 2-formamido-N(1)-(5-O-phospho-beta-D-ribosyl)acetamidine + L-glutamate + ADP + phosphate + H(+) [RHEA:17129]
  L-glutamine + H2O = L-glutamate + NH4(+) [RHEA:15889]
Step 2 of 2: phosphoribosylformylglycinamidine cyclo-ligase (EC 6.3.3.1). Genes: purM (RCAP_rcc01488, D5ATC6)
  2-formamido-N(1)-(5-O-phospho-beta-D-ribosyl)acetamidine + ATP = 5-amino-1-(5-phospho-beta-D-ribosyl)imidazole + ADP + phosphate + H(+) [RHEA:23032]

Sub-pathway: 5-amino-1-(5-phospho-D-ribosyl)imidazole-4-carboxylate from 5-amino-1-(5-phospho-D-ribosyl)imidazole (N5-CAIR route)
Step 1 of 2: 5-(carboxyamino)imidazole ribonucleotide synthase (EC 6.3.4.18). Genes: purK (RCAP_rcc02821, D5AP45)
  5-amino-1-(5-phospho-beta-D-ribosyl)imidazole + hydrogencarbonate + ATP = 5-carboxyamino-1-(5-phospho-D-ribosyl)imidazole + ADP + phosphate + 2 H(+) [RHEA:19317]
Step 2 of 2: 5-(carboxyamino)imidazole ribonucleotide mutase (EC 5.4.99.18). Genes: purE (RCAP_rcc02820, D5AP44)
  5-carboxyamino-1-(5-phospho-D-ribosyl)imidazole + H(+) = 5-amino-1-(5-phospho-D-ribosyl)imidazole-4-carboxylate [RHEA:13193]

Sub-pathway: 5-amino-1-(5-phospho-D-ribosyl)imidazole-4-carboxamide from 5-amino-1-(5-phospho-D-ribosyl)imidazole-4-carboxylate
Step 1 of 2: phosphoribosylaminoimidazolesuccinocarboxamide synthase (EC 6.3.2.6). Genes: purC (RCAP_rcc02170, D5AVB8)
  5-amino-1-(5-phospho-D-ribosyl)imidazole-4-carboxylate + L-aspartate + ATP = (2S)-2-[5-amino-1-(5-phospho-beta-D-ribosyl)imidazole-4-carboxamido]succinate + ADP + phosphate + 2 H(+) [RHEA:22628]
Step 2 of 2: adenylosuccinate lyase (EC 4.3.2.2). Genes: purB (RCAP_rcc02157, D5AVA5)
  (2S)-2-[5-amino-1-(5-phospho-beta-D-ribosyl)imidazole-4-carboxamido]succinate = 5-amino-1-(5-phospho-beta-D-ribosyl)imidazole-4-carboxamide + fumarate [RHEA:23920]
  N(6)-(1,2-dicarboxyethyl)-AMP = fumarate + AMP [RHEA:16853]

Sub-pathway: formate from 10-formyl-5,6,7,8-tetrahydrofolate
Step 1 of 1: formyltetrahydrofolate deformylase (EC 3.5.1.10). Genes: purU (RCAP_rcc02405, D5ALS4)
  (6R)-10-formyltetrahydrofolate + H2O = (6S)-5,6,7,8-tetrahydrofolate + formate + H(+) [RHEA:19833]
